MapMan bin: Protein biosynthesis > ribosome biogenesis > large ribosomal subunit (LSU) > LSU processome > pre-60S ribosomal subunit nuclear assembly > assembly factor (NOP15)
Species: Spirodela polyrhiza
Database: MapMan bin assignment (MapMan store resource 545)
Identifier: 17.1.2.2.1.7
Parent bin: Protein biosynthesis > ribosome biogenesis > large ribosomal subunit (LSU) > LSU processome > pre-60S ribosomal subunit nuclear assembly

Genes assigned to this bin (1):
- spipo29g0009300
